Glycine biosynthesis in Flavobacterium xueshanense

Class: Amino-acid biosynthesis. Proteins placed by automatic annotation (unreviewed entries).

Sub-pathway: glycine from L-serine
Step 1 of 1: glycine hydroxymethyltransferase (EC 2.1.2.1). Genes: glyA (SAMN04488131_11152, A0A1I2GSU1)
  (6R)-5,10-methylene-5,6,7,8-tetrahydrofolate + glycine + H2O = (6S)-5,6,7,8-tetrahydrofolate + L-serine [RHEA:15481]
